Organism: Desulfofundulus australicus DSM 11792. Proteins placed by automatic annotation (unreviewed entries).

Sub-pathway: cob(II)yrinate a,c-diamide from sirohydrochlorin (anaerobic route)
Step 6 of 10: cobalt-precorrin-5B (C(1))-methyltransferase (EC 2.1.1.195). Genes: cbiD (SAMN02745218_02325, A0A1M5BUP4)
  Co-precorrin-5B + S-adenosyl-L-methionine = Co-precorrin-6A + S-adenosyl-L-homocysteine [RHEA:26285]
Step 10 of 10: cobyrinate a,c-diamide synthase (glutamine-hydrolyzing) (EC 6.3.5.11). Genes: cbiA (SAMN02745218_01399, A0A1M4YP55), cbiA (SAMN02745218_01660, A0A1M4ZN76)
  cob(II)yrinate + 2 L-glutamine + 2 ATP + 2 H2O = cob(II)yrinate a,c diamide + 2 L-glutamate + 2 ADP + 2 phosphate + 2 H(+) [RHEA:26289]

Sub-pathway: adenosylcobalamin from cob(II)yrinate a,c-diamide
Step 5 of 7: adenosylcobinamide-phosphate guanylyltransferase (EC 2.7.7.62); adenosylcobinamide kinase (EC 2.7.1.156). Genes: SAMN02745218_01663 (A0A1M4ZMW1)
  adenosylcob(III)inamide phosphate + GTP + H(+) = adenosylcob(III)inamide-GDP + diphosphate [RHEA:22712]
  adenosylcob(III)inamide + GTP = adenosylcob(III)inamide phosphate + GDP + H(+) [RHEA:15765]
  adenosylcob(III)inamide + ATP = adenosylcob(III)inamide phosphate + ADP + H(+) [RHEA:15769]
Step 7 of 7: adenosylcobinamide-GDP ribazoletransferase (EC 2.7.8.26). Genes: cobS (SAMN02745218_01659, A0A1M4ZMF1)
  alpha-ribazole 5'-phosphate + adenosylcob(III)inamide-GDP = adenosylcob(III)alamin 5'-phosphate + GMP + H(+) [RHEA:23560]
  alpha-ribazole + adenosylcob(III)inamide-GDP = adenosylcob(III)alamin + GMP + H(+) [RHEA:16049]

Not placed at a step:
Member: threonine-phosphate decarboxylase (EC 4.1.1.81). Genes: SAMN02745218_01658 (A0A1M4ZN22)
  O-phospho-L-threonine + H(+) = (R)-1-aminopropan-2-yl phosphate + CO2 [RHEA:11492]
Other members. Genes: cbiM (SAMN02745218_01051, A0A1M4XCX5), cbiN (SAMN02745218_01050, A0A1M4XD88), SAMN02745218_01307 (A0A1M4YBI4), cobD (SAMN02745218_01661, A0A1M4ZMP0), cobQ (SAMN02745218_01662, A0A1M4ZMS3), SAMN02745218_02326 (A0A1M5BUS1), SAMN02745218_02328 (A0A1M5BVE5), SAMN02745218_02327 (A0A1M5BVG0), SAMN02745218_02329 (A0A1M5BVH0), SAMN02745218_02332 (A0A1M5BVJ8), SAMN02745218_02331 (A0A1M5BVY7), SAMN02745218_02334 (A0A1M5BW73)

Pathway: adenosylcobalamin biosynthesis (cofactor biosynthesis) in Desulfofundulus australicus DSM 11792.
